Organism: Alteromonas confluentis. Proteins placed by automatic annotation (unreviewed entries).

Sub-pathway: (S)-tetrahydrodipicolinate from L-aspartate
Step 1 of 4: aspartate kinase (EC 2.7.2.4). Genes: BFC18_05135 (A0A1E7ZF11)
  L-aspartate + ATP = 4-phospho-L-aspartate + ADP [RHEA:23776]
Step 1 of 4: aspartate kinase (EC 2.7.2.4); homoserine dehydrogenase (EC 1.1.1.3). Genes: BFC18_08930 (A0A1E7ZCT7)
  L-aspartate + ATP = 4-phospho-L-aspartate + ADP [RHEA:23776]
  L-homoserine + NAD(+) = L-aspartate 4-semialdehyde + NADH + H(+) [RHEA:15757]
  L-homoserine + NADP(+) = L-aspartate 4-semialdehyde + NADPH + H(+) [RHEA:15761]
Step 2 of 4: aspartate-semialdehyde dehydrogenase (EC 1.2.1.11). Genes: asd (BFC18_00325, A0A1E7Z8T0), asd (BFC18_11125, A0A1E7ZBV7)
  L-aspartate 4-semialdehyde + phosphate + NADP(+) = 4-phospho-L-aspartate + NADPH + H(+) [RHEA:24284]
Step 3 of 4: 4-hydroxy-tetrahydrodipicolinate synthase (EC 4.3.3.7). Genes: dapA (BFC18_01055, A0A1E7Z5B7)
  L-aspartate 4-semialdehyde + pyruvate = (2S,4S)-4-hydroxy-2,3,4,5-tetrahydrodipicolinate + H2O + H(+) [RHEA:34171]
Step 4 of 4: 4-hydroxy-tetrahydrodipicolinate reductase (EC 1.17.1.8). Genes: dapB (BFC18_03205, A0A1E7ZFI7)
  (S)-2,3,4,5-tetrahydrodipicolinate + NAD(+) + H2O = (2S,4S)-4-hydroxy-2,3,4,5-tetrahydrodipicolinate + NADH + H(+) [RHEA:35323]
  (S)-2,3,4,5-tetrahydrodipicolinate + NADP(+) + H2O = (2S,4S)-4-hydroxy-2,3,4,5-tetrahydrodipicolinate + NADPH + H(+) [RHEA:35331]

Sub-pathway: LL-2,6-diaminopimelate from (S)-tetrahydrodipicolinate (succinylase route)
Step 1 of 3: 2,3,4,5-tetrahydropyridine-2,6-dicarboxylate N-succinyltransferase (EC 2.3.1.117). Genes: dapD (BFC18_19905, A0A1E7Z647)
  (S)-2,3,4,5-tetrahydrodipicolinate + succinyl-CoA + H2O = (S)-2-succinylamino-6-oxoheptanedioate + CoA [RHEA:17325]
Step 3 of 3: succinyl-diaminopimelate desuccinylase (EC 3.5.1.18). Genes: dapE (BFC18_03570, A0A1E7ZFV7)
  N-succinyl-(2S,6S)-2,6-diaminopimelate + H2O = (2S,6S)-2,6-diaminopimelate + succinate [RHEA:22608]

Sub-pathway: DL-2,6-diaminopimelate from LL-2,6-diaminopimelate
Step 1 of 1: diaminopimelate epimerase (EC 5.1.1.7). Genes: dapF (BFC18_13480, A0A1E7Z9V6)
  (2S,6S)-2,6-diaminopimelate = meso-2,6-diaminopimelate [RHEA:15393]

Sub-pathway: L-lysine from DL-2,6-diaminopimelate
Step 1 of 1: diaminopimelate decarboxylase (EC 4.1.1.20). Genes: lysA (BFC18_13475, A0A1E7Z9H0)
  meso-2,6-diaminopimelate + H(+) = L-lysine + CO2 [RHEA:15101]

Pathway: L-lysine biosynthesis via DAP pathway (amino-acid biosynthesis) in Alteromonas confluentis.
